Organism: Mus musculus (translated from human by orthology)
Evidence: text mining, prediction, high-throughput screens or automatic expansion of pathway diagrams; not curated as such by hand

Text-mined or predicted regulation:
- Egf (Pro-epidermal growth factor) acts on [this gene product] [BEL-Large-Corpus; PMID 17081983]
- Myb induces transcription of [this gene product] [ExTRI; PMID 10524199, 9135152]
- Cebpg (CCAAT/enhancer-binding protein gamma) induces transcription of [this gene product] [ExTRI; PMID 9135152]
- Fos (Protein c-Fos) regulates transcription of [this gene product] [PAZAR, DoRothEA confidence D; PMID 20139302]
- Gli1 (Transcription activator GLI1) represses transcription of [this gene product] [TFactS, DoRothEA confidence D; PMID 11719506]
- Mybl2 (Myb-related protein B) induces transcription of [this gene product] [ExTRI; PMID 12815265]
- Transcription factors without a cited paper, each regulates transcription of [this gene product]: Ascl1, Bhlhe22, Bhlhe40, Cebpz, Etv4, Hbp1, Irf3, Klf6, Mnt, Mynn, Nfe2l2, Nfyb, Sp2, Tcf3, Tfap4, Tgif2, Zeb1, Zhx2 [ReMap, DoRothEA confidence D]; Cebpa, Ctcf, E2f4, Egr1, Esr1, Gata2, Gata3, Hnf4a, Stat1, Tfap2c [PAZAR, DoRothEA confidence D]; Mitf [PAZAR, ReMap, DoRothEA confidence B]; Usf1 [ENCODE-proximal]
- Phosphorylation at Ser464 by Egf [BEL-Large-Corpus; PMID 17081983]

Target: Tom1
Identifier: O88746
Protein name: Target of Myb1 membrane trafficking protein